Selenocompound metabolism - Proteiniclasticum sp. QWL-01
KEGG pathway proq00450
Organism: Proteiniclasticum sp. QWL-01 (Prokaryotes > Bacteria > Clostridia > Proteiniclasticum)
The steps and any description are KEGG's general ones. This genome's genes are matched to them by orthology.
Only part of this genome's gene assignments is listed here.
Class: Metabolism > Metabolism of other amino acids

Reactions
- L-Selenocysteine => L-Alanine + Hydrogen selenide. L-Selenocysteine + Reduced acceptor <=> Hydrogen selenide + L-Alanine + Acceptor (R03599, EC 4.4.1.16). Catalysed by cysteine desulfurase / selenocysteine lyase: P6M73_07790.
- L-Seryl-tRNA(Sec) + Selenophosphoric acid => L-Selenocysteinyl-tRNA(Sec). L-Seryl-tRNA(Sec) + Selenophosphoric acid <=> L-Selenocysteinyl-tRNA(Sec) + Orthophosphate (R08219, EC 2.9.1.1). Catalysed by L-seryl-tRNA(Ser) seleniumtransferase: selA (P6M73_01310).
